Phosphotransferase system (PTS) - Bifidobacterium lemurum
KEGG pathway blem02060
Organism: Bifidobacterium lemurum (Prokaryotes > Bacteria > Actinomycetota > Bifidobacterium)
The steps and any description are KEGG's general ones. This genome's genes are matched to them by orthology.
Class: Environmental Information Processing > Membrane transport

Interactions and regulation (reference wiring, genes placed by orthology)
  ptsP activates BL8807_02955 [ptsH] by phosphorylation.
  BL8807_02955 [ptsH] activates BL8807_02795 [crr], BL8807_02790 [nagE] and BL8807_06575 [bglF] by phosphorylation.
  BL8807_02795 [crr] is linked to D-Glucose 6-phosphate (relation type not given).
  BL8807_02790 [nagE] is linked to N-Acetyl-D-glucosamine 6-phosphate (relation type not given).
  BL8807_02795 [crr] is linked to Maltose 6'-phosphate/D-Glucose 6-phosphate (relation type not given).
  BL8807_06575 [bglF] is linked to Arbutin 6-phosphate/Salicin 6-phosphate (relation type not given).
  BL8807_02795 [crr] is linked to Arbutin 6-phosphate/Salicin 6-phosphate/6-Phospho-beta-D-glucosyl-(1,4)-D-glucose (relation type not given).
  BL8807_02795 [crr] is linked to N-Acetylmuramic acid 6-phosphate (relation type not given).
  BL8807_02795 [crr] is linked to alpha,alpha'-Trehalose 6-phosphate (relation type not given).
  D-Glucose is linked to BL8807_02795 [crr] (relation type not given).
  N-Acetyl-D-glucosamine is linked to BL8807_02790 [nagE] (relation type not given).
  Maltose/D-Glucose is linked to BL8807_02795 [crr] (relation type not given).
  Arbutin/Salicin is linked to BL8807_06575 [bglF] (relation type not given).
  Arbutin/Salicin/Cellobiose is linked to BL8807_02795 [crr] (relation type not given).
  alpha,alpha-Trehalose is linked to BL8807_02795 [crr] (relation type not given).
  N-Acetylmuramate is linked to BL8807_02795 [crr] (relation type not given).

Genes
  ptsP (BL8807_02950): phosphoenolpyruvate--protein phosphotransferase [K08483; EC 2.7.3.9]
  BL8807_02955: HPr family phosphocarrier protein [K02784]
  BL8807_02795: PTS glucose transporter subunit IIA [K02777; EC 2.7.1.-]
  BL8807_02790: PTS transporter subunit EIIC [K02804; EC 2.7.1.193]
  BL8807_06575: PTS glucose transporter subunit IIA [K02757; EC 2.7.1.-]
